Citric acid cycle in Lactobacillus salivarius salivarius UCC118
Subsystem of AGORA2 Lactobacillus salivarius salivarius UCC118, a genome-scale metabolic model of Lactobacillus salivarius salivarius UCC118, version 2.01. It holds 5 reactions and 4 genes.
Reactions are grouped by the subsystem they have in other AGORA2 strains.

- Fumarate + Ubiquinol-8 -> Ubiquinone-8 + Succinate in the cytoplasm. fumarate reductase (EC 1.3.99.1), no gene assigned.
- Fumarate + H2O <-> L-malate in the cytoplasm. Fumarase (EC 4.2.1.2), encoded by 362948.14.1402_36.peg.
- L-malate + NAD+ -> CO2 + NADH + Pyruvate in the cytoplasm. malic enzyme (NAD) (EC 1.1.1.38), encoded by 362948.14.peg.1388.
- ATP + Bicarbonate + Pyruvate -> ADP + H+ + Oxaloacetate + phosphate in the cytoplasm. pyruvate carboxylase (EC 6.4.1.1), encoded by 362948.14.peg.738.
- ATP + Oxaloacetate -> ADP + CO2 + Phosphoenolpyruvate in the cytoplasm. phosphoenolpyruvate carboxykinase (EC 4.1.1.49), encoded by 362948.14.474_20.peg.